# ABC transporters - Jatrophihabitans cynanchi
KEGG pathway jcy02010
Organism: Jatrophihabitans cynanchi (Prokaryotes > Bacteria > Actinomycetota > Jatrophihabitans)
Derived from the reference map by orthology, which does not show that the pathway is active here.
Only part of this genome's gene assignments is listed here.
Class: Environmental Information Processing > Membrane transport

[Interactions and regulation (reference wiring, genes placed by orthology)]
  Sulfate/Thiosulfate is linked to the complex of M6B22_01700 [cysA] + cysT (relation type not given).
  Orthophosphate is linked to the complex of pstB + pstA + pstC + pstS (relation type not given).
  Teichoic acid is linked to M6B22_03250 [tagH] (relation type not given).
  Alkanesulfonate is linked to M6B22_08505 [ssuB]/M6B22_15870 [ssuB] (relation type not given).
  Spermidine/Putrescine is linked to M6B22_02000 [potA] (relation type not given).
  Molybdate is linked to the complex of M6B22_04670 [modC] + modA (relation type not given).
  Betaine/Choline/L-Proline is linked to M6B22_12660 [opuA] (relation type not given).
  L-Valine/L-Leucine/L-Isoleucine is linked to the complex of M6B22_18530 [livF] + M6B22_06400 [livM] + M6B22_06395 [livK] group (M6B22_06395 [livK], M6B22_06590 [livK], M6B22_17305 [livK], M6B22_17595 [livK]) (relation type not given).
  Oligopeptide is linked to M6B22_16210 [oppF] (relation type not given).
  Glutathione is linked to M6B22_16190 [gsiB] (relation type not given).
  Phospholipid is linked to M6B22_08985 [mlaD] (relation type not given).
  D-Xylose is linked to M6B22_00145 [xylG]/M6B22_02515 [xylG] (relation type not given).
  D-Rhamnose is linked to M6B22_06120 [rhaT]/M6B22_09775 [rhaT] (relation type not given).
  Biotin is linked to M6B22_04570 [ecfT] (relation type not given).

[Genes]
  M6B22_18530: ABC transporter ATP-binding protein [K01996]
  M6B22_06400: branched-chain amino acid ABC transporter permease [K01998]
  M6B22_06395: ABC transporter substrate-binding protein [K01999]
  M6B22_06590: ABC transporter substrate-binding protein [K01999]
  M6B22_17305: ABC transporter substrate-binding protein [K01999]
  M6B22_17595: ABC transporter substrate-binding protein [K01999]
  M6B22_04670: ABC transporter ATP-binding protein [K02017; EC 7.3.2.5]
  modA (M6B22_04680): molybdate transport system substrate-binding protein [K02020]
  pstB (M6B22_13170): phosphate ABC transporter ATP-binding protein PstB [K02036; EC 7.3.2.1]
  pstC (M6B22_13180): phosphate transport system permease protein [K02037]
  pstA (M6B22_13175): phosphate transport system permease protein [K02038]
  pstS (M6B22_13185): phosphate transport system substrate-binding protein [K02040]
  M6B22_01700: TOBE-like domain-containing protein [K02045; EC 7.3.2.3]
  cysT (M6B22_01715): sulfate/thiosulfate transport system permease protein [K02046]
  M6B22_08985: MCE family protein [K02067]
  M6B22_12660: ABC transporter ATP-binding protein [K05847; EC 7.6.2.9]
  M6B22_03250: ABC transporter ATP-binding protein [K09693; EC 7.5.2.4]
  ftsX (M6B22_07380): cell division transport system permease protein [K09811]
  ftsE (M6B22_07385): cell division transport system ATP-binding protein [K09812]
  M6B22_00145: ATP-binding cassette domain-containing protein [K10545; EC 7.5.2.10]
  M6B22_02515: ATP-binding cassette domain-containing protein [K10545; EC 7.5.2.10]
  M6B22_06120: sugar ABC transporter ATP-binding protein [K10562; EC 7.5.2.-]
  M6B22_09775: sugar ABC transporter ATP-binding protein [K10562; EC 7.5.2.-]
  M6B22_16210: ATP-binding cassette domain-containing protein [K10823]
  M6B22_02000: ABC transporter ATP-binding protein [K11072; EC 7.6.2.11]
  M6B22_16190: ABC transporter family substrate-binding protein [K13889]
  M6B22_08505: ABC transporter ATP-binding protein [K15555; EC 7.6.2.14]
  M6B22_15870: ABC transporter ATP-binding protein [K15555; EC 7.6.2.14]
  M6B22_04570: energy-coupling factor transporter transmembrane protein EcfT [K16785]
